Organism: Streptomyces lavendulae subsp. lavendulae. Proteins placed by automatic annotation (unreviewed entries).

Sub-pathway: phosphatidate from CDP-diacylglycerol
Step 1 of 1: CDP-diacylglycerol diphosphatase (EC 3.6.1.26). Genes: cdh (SLAV_01655, A0A2K8P713)
  a CDP-1,2-diacyl-sn-glycerol + H2O = a 1,2-diacyl-sn-glycero-3-phosphate + CMP + 2 H(+) [RHEA:15221]

Pathway: CDP-diacylglycerol degradation (phospholipid metabolism) in Streptomyces lavendulae subsp. lavendulae.
